EMBL GEMs Pseudoruegeria lutimaris DSM 25294: Cell Envelope Biosynthesis
Organism: Pseudoruegeria lutimaris DSM 25294
103 reactions and 44 genes.
The model file names no subsystems; reactions are grouped by the subsystem or pathway that their identifiers have in BiGG, VMH, KEGG or MetaCyc, so a group may be only a fragment of its pathway.

- Acetoacetyl-ACP + H+ + NADPH <-> (3R)-3-Hydroxyacyl-[acyl-carrier protein] + NADP+ in the cytosol. 3-oxoacyl-[acyl-carrier-protein] reductase (n-C4:0) (EC 1.1.1.100), encoded by WP_093149653.1 or WP_093153910.1 or WP_093155392.1 or WP_093162604.1 or WP_093163962.1.
- (3R)-3-Hydroxyacyl-[acyl-carrier protein] -> But-2-enoyl-[acyl-carrier protein] + H2O in the cytosol. 3-hydroxyacyl-[acyl-carrier-protein] dehydratase (n-C4:0) (EC 4.2.1.58), encoded by WP_093149594.1 or WP_093162007.1.
- But-2-enoyl-[acyl-carrier protein] + H+ + NADH -> Butyryl-ACP (n-C4:0ACP) + NAD+ in the cytosol. Enoyl-[acyl-carrier-protein] reductase (NADH) (n-C4:0) (EC 2.3.1.-), encoded by WP_093157792.1 or WP_093162013.1.
- Butyryl-ACP (n-C4:0ACP) + H+ + Malonyl-[acyl-carrier protein] -> 3-Oxohexanoyl-[acyl-carrier protein] + Acyl carrier protein + CO2 in the cytosol. 3-oxoacyl-[acyl-carrier-protein] synthase (n-C6:0) (EC 2.3.1.86), encoded by WP_093148939.1 or WP_093149432.1 or WP_093159056.1 or WP_093162010.1.
- 3-Oxohexanoyl-[acyl-carrier protein] + H+ + NADPH <-> (R)-3-Hydroxyhexanoyl-[acyl-carrier protein] + NADP+ in the cytosol. 3-oxoacyl-[acyl-carrier-protein] reductase (n-C6:0) (EC 2.3.1.86), encoded by WP_093149653.1 or WP_093153910.1 or WP_093155392.1 or WP_093162604.1 or WP_093163962.1.
- (R)-3-Hydroxyhexanoyl-[acyl-carrier protein] -> H2O + Trans-Hex-2-enoyl-[acyl-carrier protein] in the cytosol. 3-hydroxyacyl-[acyl-carrier-protein] dehydratase (n-C6:0) (EC 4.2.1.59), encoded by WP_093149594.1 or WP_093162007.1.
- H+ + NADH + Trans-Hex-2-enoyl-[acyl-carrier protein] -> Hexanoyl-ACP (n-C6:0ACP) + NAD+ in the cytosol. Enoyl-[acyl-carrier-protein] reductase (NADH) (n-C6:0) (EC 2.3.1.-), encoded by WP_093157792.1 or WP_093162013.1.
- H+ + Hexanoyl-ACP (n-C6:0ACP) + Malonyl-[acyl-carrier protein] -> 3-Oxooctanoyl-[acyl-carrier protein] + Acyl carrier protein + CO2 in the cytosol. 3-oxoacyl-[acyl-carrier-protein] synthase (n-C8:0) (EC 2.3.1.86), encoded by WP_093148939.1 or WP_093149432.1 or WP_093159056.1 or WP_093162010.1.
- 3-Oxooctanoyl-[acyl-carrier protein] + H+ + NADPH <-> (R)-3-Hydroxyoctanoyl-[acyl-carrier protein] + NADP+ in the cytosol. 3-oxoacyl-[acyl-carrier-protein] reductase (n-C8:0) (EC 2.3.1.86), encoded by WP_093149653.1 or WP_093153910.1 or WP_093155392.1 or WP_093162604.1 or WP_093163962.1.
- (R)-3-Hydroxyoctanoyl-[acyl-carrier protein] -> H2O + Trans-Oct-2-enoyl-[acyl-carrier protein] in the cytosol. 3-hydroxyacyl-[acyl-carrier-protein] dehydratase (n-C8:0) (EC 4.2.1.59), encoded by WP_093149594.1 or WP_093162007.1.
- H+ + NADH + Trans-Oct-2-enoyl-[acyl-carrier protein] -> NAD+ + Octanoyl-ACP (n-C8:0ACP) in the cytosol. Enoyl-[acyl-carrier-protein] reductase (NADH) (n-C8:0) (EC 2.3.1.-), encoded by WP_093157792.1 or WP_093162013.1.
- H+ + Malonyl-[acyl-carrier protein] + Octanoyl-ACP (n-C8:0ACP) -> 3-Oxodecanoyl-[acyl-carrier protein] + Acyl carrier protein + CO2 in the cytosol. 3-oxoacyl-[acyl-carrier-protein] synthase (n-C10:0) (EC 2.3.1.86), encoded by WP_093148939.1 or WP_093149432.1 or WP_093159056.1 or WP_093162010.1.
- 3-Oxodecanoyl-[acyl-carrier protein] + H+ + NADPH <-> (R)-3-Hydroxydecanoyl-[acyl-carrier protein] + NADP+ in the cytosol. 3-oxoacyl-[acyl-carrier-protein] reductase (n-C10:0) (EC 2.3.1.86), encoded by WP_093149653.1 or WP_093153910.1 or WP_093155392.1 or WP_093162604.1 or WP_093163962.1.
- (R)-3-Hydroxydecanoyl-[acyl-carrier protein] -> H2O + Trans-Dec-2-enoyl-[acyl-carrier protein] in the cytosol. 3-hydroxyacyl-[acyl-carrier-protein] dehydratase (n-C10:0) (EC 4.2.1.59), encoded by WP_093149594.1 or WP_093162007.1.
- H+ + NADH + Trans-Dec-2-enoyl-[acyl-carrier protein] -> Decanoyl-ACP (n-C10:0ACP) + NAD+ in the cytosol. Enoyl-[acyl-carrier-protein] reductase (NADH) (n-C10:0) (EC 2.3.1.-), encoded by WP_093157792.1 or WP_093162013.1.
- Decanoyl-ACP (n-C10:0ACP) + H+ + Malonyl-[acyl-carrier protein] -> 3-Oxododecanoyl-[acyl-carrier protein] + Acyl carrier protein + CO2 in the cytosol. 3-oxoacyl-[acyl-carrier-protein] synthase (n-C12:0) (EC 2.3.1.86), encoded by WP_093148939.1 or WP_093149432.1 or WP_093159056.1 or WP_093162010.1.
- 3-Oxododecanoyl-[acyl-carrier protein] + H+ + NADPH <-> (R)-3-Hydroxydodecanoyl-[acyl-carrier protein] + NADP+ in the cytosol. 3-oxoacyl-[acyl-carrier-protein] reductase (n-C12:0) (EC 2.3.1.86), encoded by WP_093149653.1 or WP_093153910.1 or WP_093155392.1 or WP_093162604.1 or WP_093163962.1.
- (R)-3-Hydroxydodecanoyl-[acyl-carrier protein] -> H2O + Trans-Dodec-2-enoyl-[acyl-carrier protein] in the cytosol. 3-hydroxyacyl-[acyl-carrier-protein] dehydratase (n-C12:0) (EC 4.2.1.59), encoded by WP_093149594.1 or WP_093162007.1.
- H+ + NADH + Trans-Dodec-2-enoyl-[acyl-carrier protein] -> Dodecanoyl-ACP (n-C12:0ACP) + NAD+ in the cytosol. Enoyl-[acyl-carrier-protein] reductase (NADH) (n-C12:0) (EC 2.3.1.-), encoded by WP_093157792.1 or WP_093162013.1.
- Dodecanoyl-ACP (n-C12:0ACP) + H+ + Malonyl-[acyl-carrier protein] -> 3-Oxotetradecanoyl-[acyl-carrier protein] + Acyl carrier protein + CO2 in the cytosol. 3-oxoacyl-[acyl-carrier-protein] synthase (n-C14:0) (EC 2.3.1.86), encoded by WP_093148939.1 or WP_093149432.1 or WP_093159056.1 or WP_093162010.1.
- 3-Oxotetradecanoyl-[acyl-carrier protein] + H+ + NADPH <-> (R)-3-Hydroxytetradecanoyl-[acyl-carrier protein] + NADP+ in the cytosol. 3-oxoacyl-[acyl-carrier-protein] reductase (n-C14:0) (EC 2.3.1.86), encoded by WP_093149653.1 or WP_093153910.1 or WP_093155392.1 or WP_093162604.1 or WP_093163962.1.
- (R)-3-Hydroxytetradecanoyl-[acyl-carrier protein] -> H2O + Trans-Tetradec-2-enoyl-[acyl-carrier protein] in the cytosol. 3-hydroxyacyl-[acyl-carrier-protein] dehydratase (n-C14:0) (EC 4.2.1.59), encoded by WP_093149594.1 or WP_093162007.1.
- H+ + NADH + Trans-Tetradec-2-enoyl-[acyl-carrier protein] -> Myristoyl-ACP (n-C14:0ACP) + NAD+ in the cytosol. Enoyl-[acyl-carrier-protein] reductase (NADH) (n-C14:0) (EC 2.3.1.-), encoded by WP_093157792.1 or WP_093162013.1.
- H+ + Malonyl-[acyl-carrier protein] + Myristoyl-ACP (n-C14:0ACP) -> 3-Oxohexadecanoyl-[acyl-carrier protein] + Acyl carrier protein + CO2 in the cytosol. 3-oxoacyl-[acyl-carrier-protein] synthase (n-C16:0) (EC 2.3.1.86), encoded by WP_093148939.1 or WP_093149432.1 or WP_093159056.1 or WP_093162010.1.
- 3-Oxohexadecanoyl-[acyl-carrier protein] + H+ + NADPH <-> R-3-hydroxypalmitoyl-[acyl-carrier protein] + NADP+ in the cytosol. 3-oxoacyl-[acyl-carrier-protein] reductase (n-C16:0) (EC 2.3.1.86), encoded by WP_093149653.1 or WP_093153910.1 or WP_093155392.1 or WP_093162604.1 or WP_093163962.1.
- R-3-hydroxypalmitoyl-[acyl-carrier protein] -> H2O + Trans-Hexadec-2-enoyl-[acyl-carrier protein] in the cytosol. 3-hydroxyacyl-[acyl-carrier-protein] dehydratase (n-C16:0) (EC 4.2.1.59), encoded by WP_093149594.1 or WP_093162007.1.
- H+ + NADH + Trans-Hexadec-2-enoyl-[acyl-carrier protein] -> NAD+ + Palmitoyl-ACP (n-C16:0ACP) in the cytosol. Enoyl-[acyl-carrier-protein] reductase (NADH) (n-C16:0) (EC 1.3.1.9), encoded by WP_093157792.1 or WP_093162013.1.
- H+ + Malonyl-[acyl-carrier protein] + Palmitoyl-ACP (n-C16:0ACP) -> 3-Oxooctadecanoyl-[acyl-carrier protein] + Acyl carrier protein + CO2 in the cytosol. 3-oxoacyl-[acyl-carrier-protein] synthase (n-C18:0) (EC 2.3.1.41), encoded by WP_093148939.1 or WP_093149432.1 or WP_093159056.1 or WP_093162010.1.
- 3-Oxooctadecanoyl-[acyl-carrier protein] + H+ + NADPH <-> (R)-3-Hydroxyoctadecanoyl-[acyl-carrier protein] + NADP+ in the cytosol. 3-oxoacyl-[acyl-carrier-protein] reductase (n-C18:0) (EC 1.1.1.100), encoded by WP_093149653.1 or WP_093153910.1 or WP_093155392.1 or WP_093162604.1 or WP_093163962.1.
- (R)-3-Hydroxyoctadecanoyl-[acyl-carrier protein] -> H2O + Trans-octadec-2-enoyl-[acyl-carrier protein] in the cytosol. 3-hydroxyacyl-[acyl-carrier-protein] dehydratase (n-C18:0) (EC 4.2.1.61), encoded by WP_093149594.1 or WP_093162007.1.
- H+ + NADH + Trans-octadec-2-enoyl-[acyl-carrier protein] -> NAD+ + Octadecanoyl-ACP (n-C18:0ACP) in the cytosol. Enoyl-[acyl-carrier-protein] reductase (NADH) (n-C18:0) (EC 1.3.1.9), encoded by WP_093157792.1 or WP_093162013.1.
- H+ + NADPH + Trans-octadec-2-enoyl-[acyl-carrier protein] -> NADP+ + Octadecanoyl-ACP (n-C18:0ACP) in the cytosol. Enoyl-[acyl-carrier-protein] reductase (NADPH) (n-C18:0) (EC 1.3.1.10), encoded by WP_093157792.1 or WP_093162013.1.
- Acyl carrier protein + ATP + Octadecanoate (n-C18:0) -> AMP + Octadecanoyl-ACP (n-C18:0ACP) + Diphosphate in the cytosol. Acyl-[acyl-carrier-protein] synthetase  (n-C18:0) (EC 6.2.1.20), no gene assigned.
- H+ + NADPH + Trans-Hexadec-2-enoyl-[acyl-carrier protein] -> NADP+ + Palmitoyl-ACP (n-C16:0ACP) in the cytosol. Enoyl-[acyl-carrier-protein] reductase (NADPH) (n-C16:0) (EC 1.3.1.10), encoded by WP_093157792.1 or WP_093162013.1.
- H+ + NADPH + Trans-Tetradec-2-enoyl-[acyl-carrier protein] -> Myristoyl-ACP (n-C14:0ACP) + NADP+ in the cytosol. Enoyl-[acyl-carrier-protein] reductase (NADPH) (n-C14:0) (EC 2.3.1.86), encoded by WP_093157792.1 or WP_093162013.1.
- H+ + NADPH + Trans-Dodec-2-enoyl-[acyl-carrier protein] -> Dodecanoyl-ACP (n-C12:0ACP) + NADP+ in the cytosol. Enoyl-[acyl-carrier-protein] reductase (NADPH) (n-C12:0) (EC 2.3.1.86), encoded by WP_093157792.1 or WP_093162013.1.
- H+ + NADPH + Trans-Dec-2-enoyl-[acyl-carrier protein] -> Decanoyl-ACP (n-C10:0ACP) + NADP+ in the cytosol. Enoyl-[acyl-carrier-protein] reductase (NADPH) (n-C10:0) (EC 2.3.1.86), encoded by WP_093157792.1 or WP_093162013.1.
- Trans-Dec-2-enoyl-[acyl-carrier protein] <-> Cis-dec-3-enoyl-[acyl-carrier protein] (n-C10:1) in the cytosol. Trans-2-decenoyl-ACP isomerase, encoded by WP_093149594.1 or WP_093162007.1.
- Cis-dec-3-enoyl-[acyl-carrier protein] (n-C10:1) + H+ + Malonyl-[acyl-carrier protein] -> 3-oxo-cis-dodec-5-enoyl-[acyl-carrier protein] + Acyl carrier protein + CO2 in the cytosol. 3-oxoacyl-[acyl-carrier-protein] synthase (n-C12:1) (EC 2.3.1.41), encoded by WP_093148939.1 or WP_093149432.1 or WP_093159056.1 or WP_093162010.1.
- 3-oxo-cis-dodec-5-enoyl-[acyl-carrier protein] + H+ + NADPH -> (R)-3-hydroxy-cis-dodec-5-enoyl-[acyl-carrier protein] + NADP+ in the cytosol. 3-oxoacyl-[acyl-carrier-protein] reductase (n-C12:1) (EC 1.1.1.100), encoded by WP_093149653.1 or WP_093153910.1 or WP_093155392.1 or WP_093162604.1 or WP_093163962.1.
- (R)-3-hydroxy-cis-dodec-5-enoyl-[acyl-carrier protein] -> H2O + Trans-3-cis-5-dodecenoyl-[acyl-carrier protein] in the cytosol. 3-hydroxyacyl-[acyl-carrier-protein] dehydratase (n-C12:1) (EC 4.2.1.61), encoded by WP_093149594.1 or WP_093162007.1.
- H+ + NADH + Trans-3-cis-5-dodecenoyl-[acyl-carrier protein] -> Cis-dodec-5-enoyl-[acyl-carrier protein] (n-C12:1) + NAD+ in the cytosol. Enoyl-[acyl-carrier-protein] reductase (NADH) (n-C12:1) (EC 1.3.1.9), encoded by WP_093157792.1 or WP_093162013.1.
- Cis-dodec-5-enoyl-[acyl-carrier protein] (n-C12:1) + H+ + Malonyl-[acyl-carrier protein] -> 3-oxo-cis-myristol-7-eoyl-[acyl-carrier protein] + Acyl carrier protein + CO2 in the cytosol. 3-oxoacyl-[acyl-carrier-protein] synthase (n-C14:1) (EC 2.3.1.41), encoded by WP_093148939.1 or WP_093149432.1 or WP_093159056.1 or WP_093162010.1.
- 3-oxo-cis-myristol-7-eoyl-[acyl-carrier protein] + H+ + NADPH -> (R)-3-hydroxy-cis-myristol-7-eoyl-[acyl-carrier protein] + NADP+ in the cytosol. 3-oxoacyl-[acyl-carrier-protein] reductase (n-C14:1) (EC 1.1.1.100), encoded by WP_093149653.1 or WP_093153910.1 or WP_093155392.1 or WP_093162604.1 or WP_093163962.1.
- (R)-3-hydroxy-cis-myristol-7-eoyl-[acyl-carrier protein] -> H2O + Trans-3-cis-7-myristoleoyl-[acyl-carrier protein] in the cytosol. 3-hydroxyacyl-[acyl-carrier-protein] dehydratase (n-C14:1) (EC 4.2.1.61), encoded by WP_093149594.1 or WP_093162007.1.
- H+ + NADH + Trans-3-cis-7-myristoleoyl-[acyl-carrier protein] -> NAD+ + Cis-tetradec-7-enoyl-[acyl-carrier protein] (n-C14:1) in the cytosol. Enoyl-[acyl-carrier-protein] reductase (NADH) (n-C14:1) (EC 1.3.1.9), encoded by WP_093157792.1 or WP_093162013.1.
- H+ + Malonyl-[acyl-carrier protein] + Cis-tetradec-7-enoyl-[acyl-carrier protein] (n-C14:1) -> 3-oxo-cis-palm-9-eoyl-[acyl-carrier protein] + Acyl carrier protein + CO2 in the cytosol. 3-oxoacyl-[acyl-carrier-protein] synthase (n-C16:1) (EC 2.3.1.41), encoded by WP_093148939.1 or WP_093149432.1 or WP_093159056.1 or WP_093162010.1.
- 3-oxo-cis-palm-9-eoyl-[acyl-carrier protein] + H+ + NADPH -> (R)-3-hydroxy-cis-palm-9-eoyl-[acyl-carrier protein] + NADP+ in the cytosol. 3-oxoacyl-[acyl-carrier-protein] reductase (n-C16:1) (EC 1.1.1.100), encoded by WP_093149653.1 or WP_093153910.1 or WP_093155392.1 or WP_093162604.1 or WP_093163962.1.
- (R)-3-hydroxy-cis-palm-9-eoyl-[acyl-carrier protein] -> H2O + Trans-3-cis-9-palmitoleoyl-[acyl-carrier protein] in the cytosol. 3-hydroxyacyl-[acyl-carrier-protein] dehydratase (n-C16:1) (EC 4.2.1.61), encoded by WP_093149594.1 or WP_093162007.1.
- H+ + NADH + Trans-3-cis-9-palmitoleoyl-[acyl-carrier protein] -> Cis-hexadec-9-enoyl-[acyl-carrier protein] (n-C16:1) + NAD+ in the cytosol. Enoyl-[acyl-carrier-protein] reductase (NADH) (n-C16:1) (EC 1.3.1.9), encoded by WP_093157792.1 or WP_093162013.1.
- H+ + Cis-hexadec-9-enoyl-[acyl-carrier protein] (n-C16:1) + Malonyl-[acyl-carrier protein] -> 3-oxo-cis-vacc-11-enoyl-[acyl-carrier protein] + Acyl carrier protein + CO2 in the cytosol. 3-oxoacyl-[acyl-carrier-protein] synthase (n-C18:1) (EC 2.3.1.179), encoded by WP_093148939.1 or WP_093149432.1 or WP_093159056.1 or WP_093162010.1.
- 3-oxo-cis-vacc-11-enoyl-[acyl-carrier protein] + H+ + NADPH -> (R)-3-hydroxy-cis-vacc-11-enoyl-[acyl-carrier protein] + NADP+ in the cytosol. 3-oxoacyl-[acyl-carrier-protein] reductase (n-C18:1) (EC 1.1.1.100), encoded by WP_093149653.1 or WP_093153910.1 or WP_093155392.1 or WP_093162604.1 or WP_093163962.1.
- (R)-3-hydroxy-cis-vacc-11-enoyl-[acyl-carrier protein] -> H2O + Trans-3-cis-11-vacceoyl-[acyl-carrier protein] in the cytosol. 3-hydroxyacyl-[acyl-carrier-protein] dehydratase (n-C18:1) (EC 4.2.1.61), encoded by WP_093149594.1 or WP_093162007.1.
- H+ + NADH + Trans-3-cis-11-vacceoyl-[acyl-carrier protein] -> NAD+ + Cis-octadec-11-enoyl-[acyl-carrier protein] (n-C18:1) in the cytosol. Enoyl-[acyl-carrier-protein] reductase (NADH) (n-C18:1) (EC 1.3.1.9), encoded by WP_093157792.1 or WP_093162013.1.
- H+ + NADPH + Trans-3-cis-11-vacceoyl-[acyl-carrier protein] -> NADP+ + Cis-octadec-11-enoyl-[acyl-carrier protein] (n-C18:1) in the cytosol. Enoyl-[acyl-carrier-protein] reductase (NADPH) (n-C18:1) (EC 1.3.1.10), encoded by WP_093157792.1 or WP_093162013.1.
- H+ + NADPH + Trans-3-cis-9-palmitoleoyl-[acyl-carrier protein] -> Cis-hexadec-9-enoyl-[acyl-carrier protein] (n-C16:1) + NADP+ in the cytosol. Enoyl-[acyl-carrier-protein] reductase (NADPH) (n-C16:1) (EC 1.3.1.10), encoded by WP_093157792.1 or WP_093162013.1.
- H+ + NADPH + Trans-3-cis-7-myristoleoyl-[acyl-carrier protein] -> NADP+ + Cis-tetradec-7-enoyl-[acyl-carrier protein] (n-C14:1) in the cytosol. Enoyl-[acyl-carrier-protein] reductase (NADPH) (n-C14:1) (EC 1.3.1.10), encoded by WP_093157792.1 or WP_093162013.1.
- H+ + NADPH + Trans-3-cis-5-dodecenoyl-[acyl-carrier protein] -> Cis-dodec-5-enoyl-[acyl-carrier protein] (n-C12:1) + NADP+ in the cytosol. Enoyl-[acyl-carrier-protein] reductase (NADPH) (n-C12:1) (EC 1.3.1.10), encoded by WP_093157792.1 or WP_093162013.1.
- H+ + NADPH + Trans-Oct-2-enoyl-[acyl-carrier protein] -> NADP+ + Octanoyl-ACP (n-C8:0ACP) in the cytosol. Enoyl-[acyl-carrier-protein] reductase (NADPH) (n-C8:0) (EC 2.3.1.86), encoded by WP_093157792.1 or WP_093162013.1.
- H+ + NADPH + Trans-Hex-2-enoyl-[acyl-carrier protein] -> Hexanoyl-ACP (n-C6:0ACP) + NADP+ in the cytosol. Enoyl-[acyl-carrier-protein] reductase (NADPH) (n-C6:0) (EC 2.3.1.86), encoded by WP_093157792.1 or WP_093162013.1.
- But-2-enoyl-[acyl-carrier protein] + H+ + NADPH -> Butyryl-ACP (n-C4:0ACP) + NADP+ in the cytosol. Enoyl-[acyl-carrier-protein] reductase (NADPH) (n-C4:0) (EC 2.3.1.86), encoded by WP_093157792.1 or WP_093162013.1.
- 2 D-Alanine + ATP <-> ADP + D-Alanyl-D-alanine + H+ + Phosphate in the cytosol. D-alanine-D-alanine ligase (reversible) (EC 6.3.2.4), encoded by WP_093157107.1 or WP_093164580.1.
- D-Alanyl-D-alanine + ATP + UDP-N-acetylmuramoyl-L-alanyl-D-gamma-glutamyl-meso-2,6-diaminopimelate -> ADP + H+ + Phosphate + UDP-N-acetylmuramoyl-L-alanyl-D-glutamyl-meso-2,6-diaminopimeloyl-D-alanyl-D-alanine in the cytosol. UDP-N-acetylmuramoyl-L-alanyl-D-glutamyl-meso-2,6-diaminopimeloyl-D-alanyl-D-alanine synthetase (EC 6.3.2.10), encoded by WP_093157076.1.
- Undecaprenyl phosphate + UDP-N-acetylmuramoyl-L-alanyl-D-glutamyl-meso-2,6-diaminopimeloyl-D-alanyl-D-alanine -> Undecaprenyl-diphospho-N-acetylmuramoyl-L-alanyl-D-glutamyl-meso-2,6-diaminopimeloyl-D-alanyl-D-alanine + UMP in the cytosol. Phospho-N-acetylmuramoyl-pentapeptide-transferase (meso-2,6-diaminopimelate) (EC 2.7.8.13), encoded by WP_093157079.1.
- UDP-N-acetyl-D-glucosamine + Undecaprenyl-diphospho-N-acetylmuramoyl-L-alanyl-D-glutamyl-meso-2,6-diaminopimeloyl-D-alanyl-D-alanine -> H+ + Undecaprenyl-diphospho-N-acetylmuramoyl-(N-acetylglucosamine)-L-ala-D-glu-meso-2,6-diaminopimeloyl-D-ala-D-ala + UDP in the cytosol. UDP-N-acetylglucosamine-N-acetylmuramyl-(pentapeptide)pyrophosphoryl-undecaprenol N-acetylglucosamine transferase (EC 2.4.1.227), encoded by WP_093157094.1.
- ATP [cytosol] + CoA [cytosol] + Decanoate (n-C10:0) [periplasm] + H+ [periplasm] -> AMP [cytosol] + Decanoyl-CoA (n-C10:0CoA) [cytosol] + H+ [cytosol] + Diphosphate [cytosol]. Fatty-acid-CoA ligase (decanoate transport via vectoral Co-A coupling), encoded by WP_093147732.1.
- ATP [cytosol] + CoA [cytosol] + Dodecanoate (n-C12:0) [periplasm] + H+ [periplasm] -> AMP [cytosol] + Dodecanoyl-CoA (n-C12:0CoA) [cytosol] + H+ [cytosol] + Diphosphate [cytosol]. Fatty-acid-CoA ligase (dodecanoate transport via vectoral Co-A coupling), encoded by WP_093147732.1.
- ATP [cytosol] + CoA [cytosol] + H+ [periplasm] + Tetradecanoate (n-C14:0) [periplasm] -> AMP [cytosol] + H+ [cytosol] + Diphosphate [cytosol] + Tetradecanoyl-CoA (n-C14:0CoA) [cytosol]. Fatty-acid-CoA ligase (tetradecanoate transport via vectoral Co-A coupling), encoded by WP_093147732.1.
- H2O + Tetradecanoyl-CoA (n-C14:0CoA) -> CoA + H+ + Tetradecanoate (n-C14:0) in the cytosol. Fatty-acid-CoA thioesterase (tetradecanoate) (EC 3.1.2.2), encoded by WP_093163199.1.
- ATP [cytosol] + CoA [cytosol] + H+ [periplasm] + Tetradecenoate (n-C14:1) [periplasm] -> AMP [cytosol] + H+ [cytosol] + Diphosphate [cytosol] + Tetradecenoyl-CoA (n-C14:1CoA) [cytosol]. Fatty-acid-CoA ligase (tetradecenoate transport via vectoral Co-A coupling), no gene assigned.
- ATP [cytosol] + CoA [cytosol] + H+ [periplasm] + Hexadecanoate (n-C16:0) [periplasm] -> AMP [cytosol] + H+ [cytosol] + Palmitoyl-CoA (n-C16:0CoA) [cytosol] + Diphosphate [cytosol]. Fatty-acid-CoA ligase (hexadecanoate transport via vectoral Co-A coupling), encoded by WP_093147732.1.
- H2O + Palmitoyl-CoA (n-C16:0CoA) -> CoA + H+ + Hexadecanoate (n-C16:0) in the cytosol. Fatty-acid-CoA thioesterase (hexadecanoate) (EC 3.1.2.22), encoded by WP_093163199.1.
- ATP [cytosol] + CoA [cytosol] + H+ [periplasm] + Hexadecenoate (n-C16:1) [periplasm] -> AMP [cytosol] + H+ [cytosol] + Hexadecenoyl-CoA (n-C16:1CoA) [cytosol] + Diphosphate [cytosol]. Fatty-acid-CoA ligase (hexadecenoate transport via vectoral Co-A coupling), no gene assigned.
- H2O + Hexadecenoyl-CoA (n-C16:1CoA) -> CoA + H+ + Hexadecenoate (n-C16:1) in the cytosol. Fatty-acid-CoA thioesterase (hexadecenoate), encoded by WP_093163199.1.
- ATP [cytosol] + CoA [cytosol] + H+ [periplasm] + Octadecanoate (n-C18:0) [periplasm] -> AMP [cytosol] + H+ [cytosol] + Diphosphate [cytosol] + Stearoyl-CoA (n-C18:0CoA) [cytosol]. Fatty-acid-CoA ligase (octadecanoate transport via vectoral Co-A coupling), no gene assigned.
- ATP [cytosol] + CoA [cytosol] + H+ [periplasm] + Octadecenoate (n-C18:1) [periplasm] -> AMP [cytosol] + H+ [cytosol] + Octadecenoyl-CoA (n-C18:1CoA) [cytosol] + Diphosphate [cytosol]. Fatty-acid-CoA ligase (octadecenoate transport via vectoral Co-A coupling), no gene assigned.
- ATP [cytosol] + CoA [cytosol] + H+ [periplasm] + Hexanoate (n-C6:0) [periplasm] -> AMP [cytosol] + H+ [cytosol] + Hexanoyl-CoA (n-C6:0CoA) [cytosol] + Diphosphate [cytosol]. Fatty-acid-CoA ligase (hexanoate transport via vectoral Co-A coupling), encoded by WP_093147732.1.
- ATP [cytosol] + CoA [cytosol] + H+ [periplasm] + Octanoate (n-C8:0) [periplasm] -> AMP [cytosol] + H+ [cytosol] + Octanoyl-CoA (n-C8:0CoA) [cytosol] + Diphosphate [cytosol]. Fatty-acid-CoA ligase (octanoate transport via vectoral Co-A coupling), encoded by WP_093147732.1.
- Acetyl-CoA + D-Glucosamine 1-phosphate -> N-Acetyl-D-glucosamine 1-phosphate + CoA + H+ in the cytosol. Glucosamine-1-phosphate N-acetyltransferase (EC 2.3.1.157), encoded by WP_093147229.1.
- N-Acetyl-D-glucosamine 1-phosphate + H+ + UTP -> Diphosphate + UDP-N-acetyl-D-glucosamine in the cytosol. UDP-N-acetylglucosamine diphosphorylase (EC 2.7.7.23), encoded by WP_093147229.1.
- Phosphoenolpyruvate + UDP-N-acetyl-D-glucosamine -> Phosphate + UDP-N-acetyl-3-O-(1-carboxyvinyl)-D-glucosamine in the cytosol. UDP-N-acetylglucosamine 1-carboxyvinyltransferase (EC 2.5.1.7), encoded by WP_093164115.1.
- H+ + NADPH + UDP-N-acetyl-3-O-(1-carboxyvinyl)-D-glucosamine -> NADP+ + UDP-N-acetylmuramate in the cytosol. UDP-N-acetylenolpyruvoylglucosamine reductase (EC 1.3.1.98), encoded by WP_093157104.1.
- L-Alanine + ATP + UDP-N-acetylmuramate -> ADP + H+ + Phosphate + UDP-N-acetylmuramoyl-L-alanine in the cytosol. UDP-N-acetylmuramoyl-L-alanine synthetase (EC 6.3.2.8), encoded by WP_093157098.1.
- ATP + D-Glutamate + UDP-N-acetylmuramoyl-L-alanine -> ADP + H+ + Phosphate + UDP-N-acetylmuramoyl-L-alanyl-D-glutamate in the cytosol. UDP-N-acetylmuramoyl-L-alanyl-D-glutamate synthetase (EC 6.3.2.9), encoded by WP_093157085.1.
- Meso-2,6-Diaminoheptanedioate + ATP + UDP-N-acetylmuramoyl-L-alanyl-D-glutamate -> ADP + H+ + Phosphate + UDP-N-acetylmuramoyl-L-alanyl-D-gamma-glutamyl-meso-2,6-diaminopimelate in the cytosol. UDP-N-acetylmuramoyl-L-alanyl-D-glutamyl-meso-2,6-diaminopimelate synthetase (EC 6.3.2.13), encoded by WP_093157073.1.
- CTP + D-Glucose 1-phosphate + H+ <-> Diphosphate + CDP-glucose in the cytosol. Alpha-D-glucose cytidylyltransferase (EC 2.7.7.33), encoded by WP_093161844.1.
- CDP-glucose -> H2O + CDP-4-dehydro-6-deoxy-D-glucose in the cytosol. CDP glucose 4 6 dehydratase (EC 4.2.1.45), no gene assigned.
- H+ + NADH + CDP-4-dehydro-6-deoxy-D-glucose -> H2O + NAD+ + CDP-4-dehydro-3-6-dideoxy-D-glucose in the cytosol. CDP 4 dehydro 6 deoxyglucose reductase, no gene assigned.
- H+ + NADH + CDP-4-dehydro-3-6-dideoxy-D-glucose -> NAD+ + CDP-abequose in the cytosol. CDP abequose synthase, no gene assigned.
- DTTP + D-Glucose 1-phosphate + H+ -> DTDPglucose + Diphosphate in the cytosol. Glucose-1-phosphate thymidylyltransferase (EC 2.7.7.24), encoded by WP_093156138.1 or WP_093161844.1.
- DTDPglucose -> DTDP-4-dehydro-6-deoxy-D-glucose + H2O in the cytosol. DTDPglucose 4,6-dehydratase (EC 4.2.1.46), encoded by WP_093148490.1 or WP_093156132.1 or WP_093161842.1.
- DTDP-4-dehydro-6-deoxy-D-glucose -> DTDP-4-dehydro-6-deoxy-L-mannose in the cytosol. DTDP-4-dehydrorhamnose 3,5-epimerase (EC 5.1.3.13), encoded by WP_093156130.1.
- DTDP-4-dehydro-6-deoxy-L-mannose + H+ + NADPH -> DTDP-L-rhamnose + NADP+ in the cytosol. DTDP-4-dehydrorhamnose reductase (EC 1.1.1.133), encoded by WP_093156135.1.
- D-Glucose 1-phosphate + H+ + UTP -> Diphosphate + UDPglucose in the cytosol. UTP-glucose-1-phosphate uridylyltransferase (irreversible) (EC 2.7.7.9), encoded by WP_093151103.1.
- H2O + 2 NAD+ + UDPglucose -> 3 H+ + 2 NADH + UDP-D-glucuronate in the cytosol. UDPglucose 6-dehydrogenase (EC 1.1.1.22), encoded by WP_093149865.1.
- D-Fructose 6-phosphate + L-Glutamine -> D-Glucosamine 6-phosphate + L-Glutamate in the cytosol. Glutamine-fructose-6-phosphate transaminase (EC 2.6.1.16), encoded by WP_093147232.1 or WP_093157606.1.
- D-Glucosamine 1-phosphate <-> D-Glucosamine 6-phosphate in the cytosol. Phosphoglucosamine mutase (EC 5.4.2.10), encoded by WP_093150518.1.
- D-Glutamate <-> L-Glutamate in the cytosol. Glutamate racemase (EC 5.1.1.3), encoded by WP_093157862.1.
- GDP + H+ + D-Mannose 1-phosphate -> GDP-D-mannose + Phosphate in the cytosol. Mannose-1-phosphate guanylyltransferase (GDP) (EC 2.7.7.22), encoded by WP_093161887.1.
- H2O + 1D-myo-Inositol 1-phosphate -> Myo-Inositol + Phosphate in the cytosol. Myo-inositol 1-phosphatase (EC 3.1.3.25), encoded by WP_093149981.1 or WP_093152412.1 or WP_093160930.1.
- Acetyl-CoA + Undecaprenyl diphosphate galactose-rhamnose-mannose-abequose -> CoA + Undecaprenyl diphosphate galactose-rhamnose-mannose-abequose-acetyl in the cytosol. O-antigen Acetyl-Transferase, no gene assigned.
- H2O + Undecaprenyl diphosphate -> H+ + Phosphate + Undecaprenyl phosphate in the cytosol. Undecaprenyl-diphosphatase, encoded by WP_093153195.1.
- H2O + Undecaprenyl diphosphate -> H+ + Phosphate + Undecaprenyl phosphate in the extracellular space. Undecaprenyl-diphosphatase (periplasm), encoded by WP_093153195.1.